# RNA biosynthesis > DNA-dependent RNA polymerase (Pol) complexes > Pol I-V shared regulatory components > subunit 9

Organism: Aquilegia oxysepala
Source: MapMan bin assignment (PLAZA 5.0)

Genes assigned to this bin (1):
- Aqoxy2G02775

Identifier: 15.1.6.7
Parent bin: RNA biosynthesis > DNA-dependent RNA polymerase (Pol) complexes > Pol I-V shared regulatory components
